Organism: Capsicum baccatum. Proteins placed by automatic annotation (unreviewed entries).

Sub-pathway: glutathione from L-cysteine and L-glutamate
Step 2 of 2: glutathione synthase (EC 6.3.2.3). Genes: CQW23_20016 (A0A2G2W7K2)
  gamma-L-glutamyl-L-cysteine + glycine + ATP = glutathione + ADP + phosphate + H(+) [RHEA:13557]

Not placed at a step:
Other members. Genes: CQW23_00114 (A0A2G2XK76)

Pathway: glutathione biosynthesis (sulfur metabolism) in Capsicum baccatum.
